# Porphyrin metabolism - Polynucleobacter arcticus
KEGG pathway pard00860
Organism: Polynucleobacter arcticus (Prokaryotes > Bacteria > Betaproteobacteria > Polynucleobacter)
Derived from the reference map by orthology, which does not show that the pathway is active here.
Class: Metabolism > Metabolism of cofactors and vitamins

## Heme biosynthesis, plants and bacteria, glutamate => heme (module M00121, complete in this genome)
1) L-Glutamate => L-Glutamyl-tRNA(Glu). tRNA(Glu) + L-Glutamate + ATP <=> L-Glutamyl-tRNA(Glu) + Diphosphate + AMP (R05578, EC 6.1.1.17). Catalysed by glutamyl-tRNA synthetase: DN92_05555.
2) L-Glutamyl-tRNA(Glu) => (S)-4-Amino-5-oxopentanoate. L-Glutamyl-tRNA(Glu) + NADPH + H+ <=> (S)-4-Amino-5-oxopentanoate + tRNA(Glu) + NADP+ (R04109, EC 1.2.1.70). Catalysed by glutamyl-tRNA reductase: DN92_00695.
3) (S)-4-Amino-5-oxopentanoate => 5-Aminolevulinate. 5-Aminolevulinate <=> (S)-4-Amino-5-oxopentanoate (R02272, EC 5.4.3.8). Catalysed by glutamate-1-semialdehyde 2,1-aminomutase: hemL (DN92_01220).
4) 5-Aminolevulinate => Porphobilinogen. 2 5-Aminolevulinate <=> Porphobilinogen + 2 H2O (R00036, EC 4.2.1.24). Catalysed by porphobilinogen synthase: DN92_00420.
5) Porphobilinogen => Hydroxymethylbilane. 4 Porphobilinogen + H2O <=> Hydroxymethylbilane + 4 Ammonia (R00084, EC 2.5.1.61). Catalysed by hydroxymethylbilane synthase: DN92_02500.
6) Hydroxymethylbilane => Uroporphyrinogen III. Hydroxymethylbilane <=> Uroporphyrinogen III + H2O (R03165, EC 4.2.1.75). Catalysed by uroporphyrinogen-III synthase: DN92_02495.
7) Uroporphyrinogen III => Coproporphyrinogen III. Uroporphyrinogen III <=> Coproporphyrinogen III + 4 CO2 (R03197, EC 4.1.1.37). Catalysed by uroporphyrinogen decarboxylase: DN92_00095.
8) Coproporphyrinogen III => Protoporphyrinogen IX. Coproporphyrinogen III + Oxygen <=> Protoporphyrinogen IX + 2 CO2 + 2 H2O (R03220, EC 1.3.3.3). Catalysed by coproporphyrinogen III oxidase: DN92_02700.
9) Protoporphyrinogen IX => Protoporphyrin. Protoporphyrinogen IX + 3 Acceptor <=> Protoporphyrin + 3 Reduced acceptor (R12605, EC 1.3.99.-). Catalysed by protoporphyrinogen IX oxidase: DN92_01205.
10) Protoporphyrin => Heme. Protoporphyrin + Fe2+ <=> Heme + 2 H+ (R00310, EC 4.98.1.1). Catalysed by protoporphyrin/coproporphyrin ferrochelatase: DN92_09125.

## Further reactions
- Uroporphyrinogen III => Precorrin 2. 2 S-Adenosyl-L-methionine + Uroporphyrinogen III <=> 2 S-Adenosyl-L-homocysteine + Precorrin 2 (R03194, EC 2.1.1.107). Catalysed by uroporphyrin-III C-methyltransferase: cobA (DN92_03990).
- Sirohydrochlorin => Cobalt-sirohydrochlorin. Sirohydrochlorin + Cobalt ion <=> Cobalt-sirohydrochlorin + 2 H+ (R05807, EC 4.99.1.3). Catalysed by sirohydrochlorin cobaltochelatase: DN92_03995.
- Cob(II)yrinate a,c diamide => Adenosyl cobyrinate a,c diamide. 2 ATP + 2 Cob(II)yrinate a,c diamide + [Reduced NADPH---hemoprotein reductase] <=> 2 Triphosphate + 2 Adenosyl cobyrinate a,c diamide + [Oxidized NADPH---hemoprotein reductase] (R12184, EC 2.5.1.17). Catalysed by cob(I)alamin adenosyltransferase: DN92_09170.
- Adenosyl cobyrinate hexaamide => Adenosyl cobinamide. ATP + Adenosyl cobyrinate hexaamide + (R)-1-Aminopropan-2-ol <=> ADP + Orthophosphate + Adenosyl cobinamide (R07302, EC 6.3.1.10). Catalysed by adenosylcobinamide-phosphate synthase: DN92_08145.
- Adenosyl cobyrinate hexaamide => Adenosyl cobinamide phosphate. Adenosyl cobyrinate hexaamide + D-1-Aminopropan-2-ol O-phosphate + ATP <=> Adenosyl cobinamide phosphate + ADP + Orthophosphate (R06529, EC 6.3.1.10). Catalysed by adenosylcobinamide-phosphate synthase: DN92_08145.
- Coproporphyrin III => Fe-coproporphyrin III. Fe-coproporphyrin III + 2 H+ <=> Coproporphyrin III + Fe2+ (R11329, EC 4.99.1.9). Catalysed by protoporphyrin/coproporphyrin ferrochelatase: DN92_09125.
- Cob(I)yrinate a,c diamide => Adenosyl cobyrinate a,c diamide. Cob(I)yrinate a,c diamide + ATP <=> Adenosyl cobyrinate a,c diamide + Triphosphate (R05220, EC 2.5.1.17). Catalysed by cob(I)alamin adenosyltransferase: DN92_09170.
- Uroporphyrinogen I => Coproporphyrinogen I. Uroporphyrinogen I <=> Coproporphyrinogen I + 4 CO2 (R04972, EC 4.1.1.37). Catalysed by uroporphyrinogen decarboxylase: DN92_00095.
- Fe2+ => Fe3+. Oxygen + 4 Fe2+ + 4 H+ <=> 4 Fe3+ + 2 H2O (R00078, EC 1.16.3.1). Catalysed by bacterioferritin: DN92_03525.
- Heme => Heme O. Heme + H2O + trans,trans-Farnesyl diphosphate <=> Heme O + Diphosphate (R07411, EC 2.5.1.141). Catalysed by heme o synthase: DN92_09845.
- Heme O => Heme A. Heme O + H2O + 2 Acceptor <=> Heme A + 2 Reduced acceptor (R07412, EC 1.17.99.9). Catalysed by heme a synthase: DN92_09850.
- Cob(I)alamin => Cobamide coenzyme. ATP + Cob(I)alamin <=> Triphosphate + Cobamide coenzyme (R01492, EC 2.5.1.17). Catalysed by cob(I)alamin adenosyltransferase: DN92_09170.
- Cobinamide => Adenosyl cobinamide. ATP + Cobinamide <=> Triphosphate + Adenosyl cobinamide (R07268, EC 2.5.1.17). Catalysed by cob(I)alamin adenosyltransferase: DN92_09170.

## Modules complete in this genome
- Heme biosynthesis, plants and bacteria, glutamate => heme (M00121)
